# Glycine, serine and threonine metabolism - Macrotis lagotis (bilby)
KEGG pathway mlao00260
Organism: Macrotis lagotis (bilby) (Eukaryotes > Animals > Mammals > other Metatheria)
The steps and any description are KEGG's general ones. This genome's genes are matched to them by orthology.
Only part of this genome's gene assignments is listed here.
Class: Metabolism > Amino acid metabolism

## Serine biosynthesis, glycerate-3P => serine (module M00020, complete in this genome)
1. 3-Phospho-D-glycerate <=> 3-Phosphonooxypyruvate. 3-Phospho-D-glycerate + NAD+ <=> 3-Phosphonooxypyruvate + NADH + H+ (R01513, EC 1.1.1.95). Catalysed by D-3-phosphoglycerate dehydrogenase / 2-oxoglutarate reductase: PHGDH (141488481).
2. 3-Phosphonooxypyruvate <=> O-Phospho-L-serine. O-Phospho-L-serine + 2-Oxoglutarate <=> 3-Phosphonooxypyruvate + L-Glutamate (R04173, EC 2.6.1.52). Catalysed by phosphoserine aminotransferase: PSAT1 (141495404).
3. O-Phospho-L-serine => L-Serine. O-Phospho-L-serine + H2O <=> L-Serine + Orthophosphate (R00582, EC 3.1.3.3). Catalysed by phosphoserine phosphatase: PSPH (141488887).

## Betaine biosynthesis, choline => betaine (module M00555, complete in this genome)
1. Choline => Betaine aldehyde. Choline + Acceptor <=> Betaine aldehyde + Reduced acceptor (R01025, EC 1.1.99.1). Catalysed by choline dehydrogenase: CHDH (141496626).
2. Betaine aldehyde => Betaine. Betaine aldehyde + NAD+ + H2O <=> Betaine + NADH + 2 H+ (R02565, EC 1.2.1.8). Catalysed by aldehyde dehydrogenase family 7 member A1: ALDH7A1 (141502442). Alternatively: Betaine aldehyde + NADP+ + H2O <=> Betaine + NADPH + 2 H+ (R02566, EC 1.2.1.8). Catalysed by aldehyde dehydrogenase family 7 member A1: ALDH7A1.

## Glycine cleavage system (module M00621, complete in this genome)
1. Glycine + Lipoylprotein <=> [Protein]-S8-aminomethyldihydrolipoyllysine + CO2 (R03425, EC 1.4.4.2). Catalysed by glycine cleavage system P protein (glycine dehydrogenase): GLDC (141495776).
2. [Protein]-S8-aminomethyldihydrolipoyllysine + Tetrahydrofolate <=> Dihydrolipoylprotein + 5,10-Methylenetetrahydrofolate + Ammonia (R04125, EC 2.1.2.10). Catalysed by glycine cleavage system T protein (aminomethyltransferase): AMT (141495980).
3. Dihydrolipoylprotein => Lipoylprotein. Dihydrolipoylprotein + NAD+ <=> Lipoylprotein + NADH + H+ (R03815, EC 1.8.1.4). Catalysed by dihydrolipoyl dehydrogenase: DLD (141493062).
4. From the substrate of step 2: Glycine + Tetrahydrofolate => Ammonia + 5,10-Methylenetetrahydrofolate. Glycine + Tetrahydrofolate + NAD+ <=> 5,10-Methylenetetrahydrofolate + Ammonia + CO2 + NADH + H+ (R01221, EC 1.4.1.27). Catalysed by glycine cleavage system P protein (glycine dehydrogenase): GLDC; dihydrolipoyl dehydrogenase: DLD; glycine cleavage system T protein (aminomethyltransferase): AMT.

## Betaine metabolism, animals, betaine => glycine (module M00974, complete in this genome)
1. Betaine => N,N-Dimethylglycine. Betaine + L-Homocysteine <=> N,N-Dimethylglycine + L-Methionine (R02821, EC 2.1.1.5). Catalysed by betaine-homocysteine S-methyltransferase: 141497999.
2. N,N-Dimethylglycine => Sarcosine. N,N-Dimethylglycine + Tetrahydrofolate + Electron-transferring flavoprotein <=> Sarcosine + 5,10-Methylenetetrahydrofolate + Reduced electron-transferring flavoprotein (R01565, EC 1.5.8.4). Catalysed by dimethylglycine dehydrogenase: DMGDH (141502164).
3. Sarcosine => Glycine. Sarcosine + Tetrahydrofolate + Electron-transferring flavoprotein <=> Glycine + 5,10-Methylenetetrahydrofolate + Reduced electron-transferring flavoprotein (R00611, EC 1.5.8.3). Catalysed by sarcosine dehydrogenase: SARDH (141505183).

## Cysteine biosynthesis, homocysteine + serine => cysteine (module M00338, complete in this genome)
1. L-Serine + L-Homocysteine => L-Cystathionine. L-Serine + L-Homocysteine <=> L-Cystathionine + H2O (R01290, EC 4.2.1.22). Catalysed by cystathionine beta-synthase: CBS (141506804).
2. L-Cystathionine <=> L-Cysteine. L-Cystathionine + H2O <=> L-Cysteine + Ammonia + 2-Oxobutanoate (R01001, EC 4.4.1.1). Catalysed by cystathionine gamma-lyase: CTH (141512339).

## Creatine pathway (module M00047, complete in this genome)
1. L-Arginine => Guanidinoacetate. L-Arginine + Glycine <=> L-Ornithine + Guanidinoacetate (R00565, EC 2.1.4.1). Catalysed by glycine amidinotransferase: GATM (141522158).
2. Guanidinoacetate => Creatine. S-Adenosyl-L-methionine + Guanidinoacetate <=> S-Adenosyl-L-homocysteine + Creatine (R01883, EC 2.1.1.2). Catalysed by guanidinoacetate N-methyltransferase: GAMT (141500961).
3. Creatine => Phosphocreatine. ATP + Creatine <=> ADP + Phosphocreatine (R01881, EC 2.7.3.2). Catalysed by creatine kinase: CKMT2 (141503020), CKB (141506414), CKMT1A (141520280); creatine kinase M-type: CKM (141509617).
4. Phosphocreatine => Creatinine. Phosphocreatine <=> Creatinine + Orthophosphate (R07420). Non-enzymatic.

## Further reactions
  Sarcosine => Glycine. Sarcosine + H2O + Oxygen <=> Glycine + Formaldehyde + Hydrogen peroxide (R00610, EC 1.5.3.1). Catalysed by sarcosine oxidase / L-pipecolate oxidase: PIPOX (141488756).
  Glycine <=> L-Serine. 5,10-Methylenetetrahydrofolate + Glycine + H2O <=> Tetrahydrofolate + L-Serine (R00945, EC 2.1.2.1). Catalysed by glycine hydroxymethyltransferase: SHMT1 (141502746), SHMT2 (141515059).
  L-Serine => Pyruvate. L-Serine <=> Pyruvate + Ammonia (R00220, EC 4.3.1.17, 4.3.1.19). Catalysed by L-serine/L-threonine ammonia-lyase: SDS (141501646), SDSL (141501648).
  Glycine => Glyoxylate. Glycine + H2O + Oxygen <=> Glyoxylate + Ammonia + Hydrogen peroxide (R00366, EC 1.4.3.3). Catalysed by D-amino-acid oxidase: DAO (141501786).
  Glycine <=> Sarcosine. S-Adenosyl-L-methionine + Glycine <=> S-Adenosyl-L-homocysteine + Sarcosine (R00367, EC 2.1.1.20). Catalysed by glycine N-methyltransferase: GNMT (141523638).
  Glycine <=> L-2-Amino-3-oxobutanoic acid. Acetyl-CoA + Glycine <=> CoA + L-2-Amino-3-oxobutanoic acid (R00371, EC 2.3.1.29). Catalysed by glycine C-acetyltransferase: GCAT (141515381).
  Aminoacetone => Methylglyoxal. Aminoacetone + H2O + Oxygen <=> Methylglyoxal + Ammonia + Hydrogen peroxide (R02529, EC 1.4.3.21, 1.4.3.4). Catalysed by monoamine oxidase: 141506931, MAOA (141506932); primary-amine oxidase: 141513714, AOC2 (141513718).
  Glycine <=> Glyoxylate. Glycine + 2-Oxoglutarate <=> Glyoxylate + L-Glutamate (R00372, EC 2.6.1.44). Catalysed by alanine-glyoxylate transaminase / (R)-3-amino-2-methylpropionate-pyruvate transaminase: AGXT2 (141503212); alanine-glyoxylate transaminase / serine-glyoxylate transaminase / serine-pyruvate transaminase: AGXT (141490625).
  Glycine => 5-Aminolevulinate. Succinyl-CoA + Glycine <=> 5-Aminolevulinate + CoA + CO2 (R00830, EC 2.3.1.37). Catalysed by 5-aminolevulinate synthase: ALAS1 (141496056), ALAS2 (141500604).
  L-Threonine => 2-Oxobutanoate. L-Threonine <=> 2-Oxobutanoate + Ammonia (R00996, EC 4.3.1.19). Catalysed by L-serine/L-threonine ammonia-lyase: SDS, SDSL.
  L-Threonine => L-2-Amino-3-oxobutanoic acid. L-Threonine + NAD+ <=> L-2-Amino-3-oxobutanoic acid + NADH + H+ (R01465, EC 1.1.1.103). Catalysed by threonine 3-dehydrogenase: 141514474.
  L-Serine <=> Hydroxypyruvate. L-Serine + Pyruvate <=> Hydroxypyruvate + L-Alanine (R00585, EC 2.6.1.51). Catalysed by alanine-glyoxylate transaminase / serine-glyoxylate transaminase / serine-pyruvate transaminase: AGXT.
  L-Serine <=> Glycine. L-Serine + Glyoxylate <=> Hydroxypyruvate + Glycine (R00588, EC 2.6.1.45). Catalysed by alanine-glyoxylate transaminase / serine-glyoxylate transaminase / serine-pyruvate transaminase: AGXT.
  L-Serine <=> D-Serine (R00589, EC 5.1.1.18). Catalysed by serine racemase: SRR (141488825).
  L-Serine => L-Cysteine. L-Serine + Hydrogen sulfide <=> L-Cysteine + H2O (R00891, EC 4.2.1.22). Catalysed by cystathionine beta-synthase: CBS.
  D-Glycerate <=> Hydroxypyruvate. D-Glycerate + NAD+ <=> Hydroxypyruvate + NADH + H+ (R01388, EC 1.1.1.81). Catalysed by glyoxylate/hydroxypyruvate reductase: GRHPR (141501520).
  D-Glycerate <=> Hydroxypyruvate. D-Glycerate + NADP+ <=> Hydroxypyruvate + NADPH + H+ (R01392, EC 1.1.1.79, 1.1.1.81). Catalysed by glyoxylate/hydroxypyruvate reductase: GRHPR.
  D-Glycerate => 2-Phospho-D-glycerate. D-Glycerate + ATP <=> 2-Phospho-D-glycerate + ADP (R08572, EC 2.7.1.165). Catalysed by glycerate 2-kinase: GLYCTK (141496062).
  2-Phospho-D-glycerate <=> 3-Phospho-D-glycerate (R01518, EC 5.4.2.11). Catalysed by 2,3-bisphosphoglycerate-dependent phosphoglycerate mutase: PGAM2 (141496230), PGAM1 (141521087); bisphosphoglycerate/phosphoglycerate mutase: BPGM (141492915).

## Modules complete in this genome
  Serine biosynthesis, glycerate-3P => serine (M00020)
  Cysteine biosynthesis, homocysteine + serine => cysteine (M00338)
  Creatine pathway (M00047)
  Betaine biosynthesis, choline => betaine (M00555)
  Glycine cleavage system (M00621)
  Betaine metabolism, animals, betaine => glycine (M00974)
